# RNA processing > RNA 3'-end processing > snRNA maturation > DSP snRNA processing complex > component DSP2

Organism: Eragrostis curvula
Source: MapMan bin assignment (PLAZA 5.0)

Genes assigned to this bin (2):
- EJB05_53653
- EJB05_29190

Identifier: 16.3.2.1.2
Parent bin: RNA processing > RNA 3'-end processing > snRNA maturation > DSP snRNA processing complex
